A0A8I6A0L3
Organism: Rattus norvegicus (translated from human by orthology)
Identifier: A0A8I6A0L3

Regulation collected from pathway and interaction resources:
A0A0G2JSI8 regulates transcription of A0A8I6A0L3 [HTRIdb; PMID 20610535]
Binding partners, no direction known: Cftr [HINT, SPIKE; PMID 17110338, 26618866, 17145710]; Fdft1 [HPRD, SPIKE; PMID 16169070]; Gramd2b [HINT, HuRI, IntAct; PMID 26871637, 32296183]